Protein homeostasis > ubiquitin-proteasome system > ubiquitin-fold protein conjugation > ubiquitin conjugation (ubiquitylation) > ubiquitin-ligase E3 activities > RING-domain E3 ligase activities > RING-H2-class ligase activities > ATL-subclass ligase
Punica granatum, MapMan bin assignment (PLAZA 5.0)

Identifier: 19.2.2.1.4.3.3.1
Parent bin: Protein homeostasis > ubiquitin-proteasome system > ubiquitin-fold protein conjugation > ubiquitin conjugation (ubiquitylation) > ubiquitin-ligase E3 activities > RING-domain E3 ligase activities > RING-H2-class ligase activities

Genes assigned to this bin (62):
- PGR003G0003
- PGR004G1383
- PGR004G1410
- PGR004G1432
- PGR004G2184
- PGR004G2331
- PGR005G0007
- PGR006G0002
- PGR031G0828
- PGR031G0838
- PGR031G0993
- PGR031G1175
- PGR031G1317
- PGR031G1601
- PGR031G2124
- PGR031G2160
- PGR031G2585
- PGR031G3866
- PGR042G0259
- PGR042G1082
- PGR042G1612
- PGR042G1802
- PGR042G1998
- PGR042G2532
- PGR042G3200
- PGR042G3767
- PGR042G3812
- PGR044G0089
- PGR044G0592
- PGR044G0924
- PGR044G0975
- PGR044G1657
- PGR044G1744
- PGR044G1920
- PGR044G1957
- PGR083G1436
- PGR083G1571
- PGR083G1591
- PGR083G1652
- PGR083G1727
- PGR102G0224
- PGR102G1431
- PGR102G2081
- PGR102G2274
- PGR102G2551
- PGR102G3081
- PGR119G0796
- PGR119G0984
- PGR119G1504
- PGR119G2262
- PGR119G2347
- PGR142G0277
- PGR142G0700
- PGR142G0937
- PGR142G1637
- PGR142G1974
- PGR142G2111
- PGR142G2173
- PGR142G2239
- PGR142G2471
- PGR142G2798
- PGR142G3860
